A KEGG organism pathway
Organism: Micromonospora halotolerans (Prokaryotes > Bacteria > Actinomycetota > Micromonospora)
Genes are placed on KEGG's reference pathway by orthology. The organism may not use every step.

Reactions
Acarbose => Acarbose 7IV-phosphate. ATP + Acarbose <=> ADP + Acarbose 7IV-phosphate (R11184, EC 2.7.1.187). Catalysed by acarbose 7IV-phosphotransferase: RMN56_19700.
dTDP-glucose => dTDP-4-oxo-6-deoxy-D-glucose. dTDP-glucose <=> dTDP-4-oxo-6-deoxy-D-glucose + H2O (R06513, EC 4.2.1.46). Catalysed by dTDP-glucose 4,6-dehydratase: rfbB (RMN56_31310), RMN56_12150.

Name of this pathway: Acarbose and validamycin biosynthesis - Micromonospora halotolerans
KEGG pathway mhaw00525
Class: Metabolism > Biosynthesis of other secondary metabolites
